# Vancomycin resistance - Lacticaseibacillus paracasei BL23
KEGG pathway lcb01502
Organism: Lacticaseibacillus paracasei BL23 (Prokaryotes > Bacteria > Bacilli > Lacticaseibacillus)
Genes are placed on KEGG's reference pathway by orthology. The organism may not use every step.
Class: Human Diseases > Drug resistance: antimicrobial

Vancomycin (VCM) is a glycopeptide antibiotic agent that inhibits the synthesis of peptidolgycan in the production of bacterial cell walls. It is active in most Gram-positive bacteria and acts by binding to the D-Ala-D-Ala C-terminus of pentapeptide, thus blocking the addition of subunits to the peptidoglycan backbone. The resistance to VCM was first described among enterococci in the late 1980s in Europe. Subsequently, vancomycin-resistant enteococci (VRE) have been observed in many countries. The genes encoding resistance are carried on plasmids that can tranfer themselves from cell to cell and on tranponsons that can jump from plamids to the chromosome. Up to now, at least six resistance operon types are characterized, namely VanA, VanB, VanC, VanD, VanE and VanG. The VanA and VanB operons are detected on plasmids or in the chromosome, whereas the rest are found in the chromosome. In addition, Streptomyces, which is non-pathogenic, non-glycopeptide-producing actinomycete, also shows high-level resistance to VCM. In Streptomyces, novel genes (vanK and vanJ) are characterized with no counterparts found in the resistance clusters of pathogenic bacteria. The expression of vancomycin resistance pathway is induced by the VanS-VanR two component system, and D-Ala-D-Lac or D-Ala-D-Ser dipsipeptides are formed in place of D-Ala-D-Ala dipeptide. Thus, VCM cannot bind to pentadepsipeptide[D-Lac] or pentadepsipeptide[D-Ser]. The D-Ala-D-Lac variation shows high levels of resistance to VCM, especially in VanA type, wheras the D-Ala-D-Ser variation shows low levels of resistance. The modified pepidoglycan can interact with cross-linking enzymes (PBPs), thus cell wall is successfully formed.

## Genes
- ddl (LCABL_01350): D-alanine--D-alanine ligase (D-alanylalanine synthetase) (D-Ala-D-Ala ligase) [K01921; EC 6.3.2.4]
- alr (LCABL_27280): Alanine racemase [K01775; EC 5.1.1.1]
- murF (LCABL_27310): UDP-N-acetylmuramoyl-tripeptide--D-alanyl-D-alanine ligase [K01929; EC 6.3.2.10]
- mraY (LCABL_15000): Phospho-N-acetylmuramoyl-pentapeptide-transferase (UDP-MurNAc-pentapeptide phosphotransferase) [K01000; EC 2.7.8.13]
- murG (LCABL_15020): UDP-N-acetylglucosamine--N-acetylmuramyl-(pentapeptide) pyrophosphoryl-undecaprenol N-acetylglucosamine transferase (Undecaprenyl-PP-MurNAc-pentapeptide-UDPGlcNAc GlcNAc transferase) [K02563; EC 2.4.1.227]
